Oxidative phosphorylation in Aspergillus nomiae NRRL 13137

Class: Energy metabolism. Proteins placed by automatic annotation (unreviewed entries).

Other members. Genes: ANOM_010292 (A0A0L1IQM2), ANOM_007738 (A0A0L1IUZ5), ANOM_006638 (A0A0L1J1M9)
